Protein biosynthesis > aminoacyl-tRNA synthetase activities > glutamyl-tRNA-dependent amidotransferase complex
Eragrostis curvula, MapMan bin assignment (PLAZA 5.0)

Identifier: 17.2.8
Parent bin: Protein biosynthesis > aminoacyl-tRNA synthetase activities
Child terms with annotated genes: Protein biosynthesis > aminoacyl-tRNA synthetase activities > glutamyl-tRNA-dependent amidotransferase complex > component GatA (1); Protein biosynthesis > aminoacyl-tRNA synthetase activities > glutamyl-tRNA-dependent amidotransferase complex > component GatB (1); Protein biosynthesis > aminoacyl-tRNA synthetase activities > glutamyl-tRNA-dependent amidotransferase complex > component GatC (2)

Protein biosynthesis > aminoacyl-tRNA synthetase activities > glutamyl-tRNA-dependent amidotransferase complex > component GatA (1):
GATA

Protein biosynthesis > aminoacyl-tRNA synthetase activities > glutamyl-tRNA-dependent amidotransferase complex > component GatB (1):
EJB05_27160

Protein biosynthesis > aminoacyl-tRNA synthetase activities > glutamyl-tRNA-dependent amidotransferase complex > component GatC (2):
EJB05_05369 GATC
